Pathway: Other types of O-glycan biosynthesis - Etheostoma cragini (Arkansas darter)
KEGG pathway ecra00514
Organism: Etheostoma cragini (Arkansas darter) (Eukaryotes > Animals > Fishes > other Teleostei)
The steps and any description are KEGG's general ones. This genome's genes are matched to them by orthology.
Class: Metabolism > Glycan biosynthesis and metabolism

O-linked glycosylation is the attachment of monosaccharides to the hydroxyl groups of amino acids, mostly serine and threonine, and is found in eukaryotes, archaea and bacteria. O-glycans exhibit diverse types of modifications where the innermost monosaccharide is N-acetylgalactosamine (map00512), mannose in mammals (map00515), and others (this map) including N-acetylglucosamine, fucose, glucose, galactose, mannose in yeast and arabinose in plants.

Reactions:
  UDP-alpha-D-galactose + Procollagen 5-hydroxy-L-lysine <=> UDP + 5-(D-Galactosyloxy)-L-lysine-procollagen (R03380, EC 2.4.1.50). Catalysed by collagen beta-1,O-galactosyltransferase: colgalt2 (117949894), 117953761, colgalt1a (117957428), 117958980, cercam (117959053).
  UDP-N-acetyl-D-galactosamine + [Protein]-L-serine <=> UDP + Tn antigen (R05907, EC 2.4.1.41). Catalysed by polypeptide N-acetylgalactosaminyltransferase: galnt16 (117936246), galnt7 (117937250), 117938823, galnt17 (117942169), galnt2 (117942975), galnt18b (117944680), galnt9 (117945127), galnt1 (117945824), galnt6 (117947765), 117948725, galnt3 (117952792), 117953461, galnt13 (117953475), 117955331, 117956013, 117956724, galnt4 (117956909), galnt12 (117956945), galnt14 (117961004).
  UDP-D-galactose + Tn antigen <=> UDP + Thomsen-Friedenreich antigen (R05908, EC 2.4.1.122). Catalysed by glycoprotein-N-acetylgalactosamine 3-beta-galactosyltransferase: c1galt1lb (117943918), c1galt1la (117947780), c1galt1a (117956694); C1GALT1-specific chaperone 1: c1galt1c1 (117951744).
  Dolichyl phosphate D-mannose + [Protein]-L-serine <=> Dolichyl phosphate + G13027 (R07620, EC 2.4.1.109). Catalysed by dolichyl-phosphate-mannose-protein mannosyltransferase: pomt2 (117935961).
  UDP-D-xylose + G13051 <=> UDP + G03532 (R09290, EC 2.4.2.42). Catalysed by UDP-D-xylose:beta-D-glucoside alpha-1,3-D-xylosyltransferase: gxylt1b (117938392), gxylt2 (117943429), 117949438.
  GDP-L-fucose + [Protein]-L-serine <=> GDP + G13052 (R09295, EC 2.4.1.221). Catalysed by peptide-O-fucosyltransferase: pofut1 (117947720), pofut2 (117953511).
  UDP-N-acetyl-D-glucosamine + G13052 <=> UDP + G13053 (R09296, EC 2.4.1.222). Catalysed by fringe: rfng (117937138), 117937768, lfng (117958377), mfng (117960572).
  CMP-N-acetylneuraminate + G13054 <=> CMP + G05914 (R09297, EC 2.4.3.6). Catalysed by N-acetyllactosaminide alpha-2,3-sialyltransferase (sialyltransferase 6): st3gal3a (117950870), 117954084.
  CMP-N-acetylneuraminate + G13054 <=> CMP + G10982 (R09298, EC 2.4.3.1). Catalysed by beta-galactoside alpha-2,6-sialyltransferase (sialyltransferase 2): st6gal2a (117953358).
  UDP-D-galactose + G13053 <=> UDP + G13054 (R09299, EC 2.4.1.-). Catalysed by beta-1,4-galactosyltransferase 1: 117938145, 117941477; beta-1,4-galactosyltransferase 2: b4galt2 (117954208); beta-1,4-galactosyltransferase 3: si:dkey-199f5.8 (117946023), b4galt3 (117948212).
  UDP-N-acetyl-D-glucosamine + [Protein]-L-serine <=> UDP + G12573 (R09304, EC 2.4.1.255). Catalysed by protein O-GlcNAc transferase: ogt.1 (117951278); EGF domain-specific O-GlcNAc transferase: eogt (117943838).
  UDP-D-glucose + [Protein]-L-serine <=> UDP + G13051 (R09315, EC 2.4.1.376). Catalysed by EGF-domain serine glucosyl/xylosyltransferase: poglut1 (117939288).
  UDP-D-glucose + G13052 <=> UDP + G10981 (R09316, EC 2.4.1.-). Catalysed by UDP-glucose:O-linked fucose beta-1,3-glucosyltransferase: b3glcta (117942000), b3glctb (117956073).
  UDP-D-xylose + G03532 <=> UDP + G10913 (R12637, EC 2.4.2.62). Catalysed by xylosyl alpha-1,3-xylosyltransferase: xxylt1 (117951046).

Other genes on the map:
  pofut4 (117951566): alpha-(1,3)-fucosyltransferase 11 [K11257; EC 2.4.1.221]
